DTTP biosynthesis in Methylotenera versatilis 301

Class: Pyrimidine metabolism. Proteins placed by automatic annotation (unreviewed entries).

Member: thymidylate synthase (EC 2.1.1.45). Genes: thyA (M301_1102, D7DQB5)
  dUMP + (6R)-5,10-methylene-5,6,7,8-tetrahydrofolate = 7,8-dihydrofolate + dTMP [RHEA:12104]
